DUMP biosynthesis in Paractinoplanes brasiliensis

Class: Pyrimidine metabolism. Proteins placed by automatic annotation (unreviewed entries).

Sub-pathway: dUMP from dCTP
Step 1 of 1: dCTP deaminase (dUMP-forming) (EC 3.5.4.30). Genes: dcd (C8E87_3092, A0A4R6JTG4)
  dCTP + 2 H2O = dUMP + NH4(+) + diphosphate [RHEA:19205]

Sub-pathway: dUMP from dCTP (dUTP route)
Step 2 of 2: dUTP diphosphatase (EC 3.6.1.23). Genes: dut (C8E87_4583, A0A4R6JVV4)
  dUTP + H2O = dUMP + diphosphate + H(+) [RHEA:10248]
